Organism: Moniliophthora roreri MCA 2997. Proteins placed by automatic annotation (unreviewed entries).

Other members. Genes: Moror_17143 (V2X8H0), Moror_1582 (V2XL44)

Pathway: N-glycan degradation (glycan metabolism) in Moniliophthora roreri MCA 2997.
